# RNA biosynthesis > organelle machinery > RNA polymerase activities > plastid-encoded RNA polymerase (PEP) complex > regulatory co-factor components > component TAC15

Organism: Allium sativum
Source: MapMan bin assignment (PLAZA 5.0)

Genes assigned to this bin (1):
- Asa2G06793

Identifier: 15.6.1.2.3.5
Parent bin: RNA biosynthesis > organelle machinery > RNA polymerase activities > plastid-encoded RNA polymerase (PEP) complex > regulatory co-factor components
